One subsystem of Path2Models BMID000000141332, a genome-scale metabolic model of Sulfurihydrogenibium sp. (strain YO3AOP1): 23 reactions and 21 genes.
The model assigns no subsystems; reactions are grouped by the KEGG pathway of their KEGG reaction, so a group may be only a fragment of its pathway. Arrows are two-way because the pipeline did not curate directions.

- chorismate(2-) + L-glutamine zwitterion <=> 4-amino-4-deoxychorismate(1-) + L-glutamate in the intracellular. chorismate:L-glutamine aminotransferase (EC 2.6.1.85), encoded by SYO3AOP1_1235 or MetaCyc_GI6I_1294_MONOMER.
- H(+) + pyruvate + 4-aminobenzoate <=> 4-amino-4-deoxychorismate(1-) in the intracellular. 4-amino-4-deoxychorismate pyruvate-lyase (EC 4.1.3.38), encoded by SYO3AOP1_0610 or SYO3AOP1_1235 or MetaCyc_GI6I_496_MONOMER.
- Tetrahydrofolyl-[Glu](n) + ATP + L-glutamate <=> Tetrahydrofolyl-[Glu](n) + ADP + phosphate in the intracellular. Tetrahydrofolyl-[Glu](n):L-glutamate gamma-ligase (ADP-forming) (EC 6.3.2.17), encoded by SYO3AOP1_1510.
- ATP + (6S)-5,6,7,8-tetrahydrofolate + L-glutamate <=> a tetrahydrofolate-glutamate + ADP + phosphate in the intracellular. Tetrahydrofolate:L-glutamate gamma-ligase (ADP-forming) (EC 6.3.2.17), encoded by SYO3AOP1_1510.
- H(+) + dihydrofolate(2-) + ADP + phosphate <=> ATP + L-glutamate + 7,8-dihydropteroate in the intracellular. 7,8-dihydropteroate:L-glutamate ligase (ADP-forming) (EC 6.3.2.12, 6.3.2.17), encoded by SYO3AOP1_1510 or MetaCyc_GI6I_1560_MONOMER.
- 2-Amino-4-hydroxy-6-hydroxymethyl-7,8-dihydropteridine diphosphate + 4-aminobenzoate <=> diphosphate(3-) + 7,8-dihydropteroate in the intracellular. 2-amino-4-hydroxy-6-hydroxymethyl-7,8-dihydropteridine-diphosphate:4-aminobenzoate 2-amino-4-hydroxydihydropteridine-6-methenyltransferase (EC 2.5.1.15), encoded by SYO3AOP1_0111 or MetaCyc_GI6I_117_MONOMER.
- H2O + 7,8-dihydropteroate <=> 4-aminobenzoate + 2-amino-6-(hydroxymethyl)-7,8-dihydropteridin-4-ol in the intracellular. 2-amino-4-hydroxy-6-hydroxymethyl-7,8-dihydropteridine:4-aminobenzoate 2-amino-4-hydroxydihydropteridine-6-methenyltransferase (EC 2.5.1.15), encoded by SYO3AOP1_0111.
- H(+) + 2-Amino-4-hydroxy-6-hydroxymethyl-7,8-dihydropteridine diphosphate + AMP <=> ATP + 2-amino-6-(hydroxymethyl)-7,8-dihydropteridin-4-ol in the intracellular. ATP:2-amino-4-hydroxy-6-hydroxymethyl-7,8-dihydropteridine 6'-pyrophosphotransferase (EC 2.7.6.3), encoded by SYO3AOP1_1187 or MetaCyc_GI6I_1234_MONOMER.
- 7,8-dihydroneopterin <=> glycolaldehyde + 2-amino-6-(hydroxymethyl)-7,8-dihydropteridin-4-ol in the intracellular. 2-amino-4-hydroxy-6-(D-erythro-1,2,3-trihydroxypropyl)-7,8-dihydropteridine glycolaldehyde-lyase (EC 4.1.2.25), no gene assigned.
- H2O + GTP <=> diphosphate(3-) + cyclic pyranopterin monophosphate hydrate in the intracellular. GTP 8,9-lyase (cyclic pyranopterin monophosphate-forming) (EC 4.1.99.18), encoded by SYO3AOP1_0369.
- cyclic pyranopterin monophosphate hydrate + 2 a sulfur acceptor <=> Molybdopterin in the intracellular. R09395, encoded by SYO3AOP1_0225 or SYO3AOP1_1097.
- H2O + 7,8-dihydroneopterin 3'-triphosphate(4-) <=> H(+) + diphosphate(3-) + 7,8-dihydroneopterin 3'-phosphate(2-) in the intracellular. R04638 (EC 3.6.1.-, 3.6.1.n4), no gene assigned.
- phosphate + 7,8-dihydroneopterin <=> 7,8-dihydroneopterin 3'-phosphate(2-) + H2O in the intracellular. R04621 (EC 3.6.1.-), no gene assigned.
- H(+) + H2O + GTP <=> Formamidopyrimidine nucleoside triphosphate in the intracellular. GTP 8,9-hydrolase (EC 3.5.4.16), encoded by SYO3AOP1_1048.
- H2O + Formamidopyrimidine nucleoside triphosphate <=> 2 H(+) + formate + triaminopyrimidine triphosphate in the intracellular. formamidopyrimidine nucleoside triphosphate amidohydrolase (EC 3.5.4.16), encoded by SYO3AOP1_1048.
- H(+) + triaminopyrimidine triphosphate <=> 2,5-Diamino-6-(5'-triphosphoryl-3',4'-trihydroxy-2'-oxopentyl)- amino-4-oxopyrimidine in the intracellular. 2,5-Diaminopyrimidine nucleoside triphosphate mutase (EC 3.5.4.16), encoded by SYO3AOP1_1048.
- H(+) + H2O + 7,8-dihydroneopterin 3'-triphosphate(4-) <=> 2,5-Diamino-6-(5'-triphosphoryl-3',4'-trihydroxy-2'-oxopentyl)- amino-4-oxopyrimidine in the intracellular. 2-Amino-4-hydroxy-6-(erythro-1,2,3-trihydroxypropyl) dihydropteridine triphosphate hydrolase (EC 3.5.4.16), encoded by SYO3AOP1_1048.
- H(+) + H2O + 7-cyano-7-deazaguanine + ADP + phosphate <=> NH4(+) + ATP + 7-carboxy-7-deazaguanine in the intracellular. 7-carboxy-7-carbaguanine:ammonia ligase (ADP-forming) (EC 6.3.4.20), encoded by SYO3AOP1_1355.
- 3 H(+) + 7-cyano-7-deazaguanine + 2 NADPH <=> 7-ammoniomethyl-7-deazaguanine + 2 NADP(+) in the intracellular. 7-aminomethyl-7-carbaguanine:NADP+ oxidoreductase (EC 1.7.1.13), encoded by SYO3AOP1_0840 or MetaCyc_GI6I_878_MONOMER.
- H(+) + dihydrofolate(2-) + NADPH <=> NADP(+) + (6S)-5,6,7,8-tetrahydrofolate in the intracellular. 5,6,7,8-tetrahydrofolate:NADP+ oxidoreductase (EC 1.5.1.3), encoded by MetaCyc_GI6I_784_MONOMER.
- 3 H2O + 7,8-dihydroneopterin 3'-triphosphate(4-) <=> 2 H(+) + 3 phosphate + 7,8-dihydroneopterin in the intracellular. 2-Amino-4-hydroxy-6-(erythro-1,2,3-trihydroxypropyl) dihydropteridine triphosphate phosphohydrolase (alkaline optimum) (EC 3.1.3.1), encoded by SYO3AOP1_0738.
- H(+) + triphosphate(4-) + 6-pyruvoyl-5,6,7,8-tetrahydropterin <=> H(+) + 7,8-dihydroneopterin 3'-triphosphate(4-) in the intracellular. 2-amino-4-hydroxy-6-(erythro-1,2,3-trihydroxypropyl) dihydropteridine triphosphate lyase (EC 4.2.3.12), encoded by SYO3AOP1_0015 or SYO3AOP1_1241.
- H(+) + H2O + 7,8-dihydroneopterin 3'-triphosphate(4-) <=> 2 H(+) + 6-carboxy-5,6,7,8-tetrahydropterin + triphosphate(4-) + acetaldehyde in the intracellular. 7,8-dihydroneopterin 3'-triphosphate acetaldehyde-lyase (6-carboxy-5,6,7,8-tetrahydropterin and triphosphate-forming) (EC 4.1.2.50), encoded by SYO3AOP1_0015 or SYO3AOP1_1241.

Genes: SYO3AOP1_1235, MetaCyc_GI6I_1294_MONOMER, SYO3AOP1_0610, MetaCyc_GI6I_496_MONOMER, SYO3AOP1_1510, MetaCyc_GI6I_1560_MONOMER, SYO3AOP1_0111, MetaCyc_GI6I_117_MONOMER, SYO3AOP1_1187, MetaCyc_GI6I_1234_MONOMER, SYO3AOP1_1048, SYO3AOP1_0738, SYO3AOP1_0015, SYO3AOP1_1241, SYO3AOP1_0369, SYO3AOP1_0225, SYO3AOP1_1097, SYO3AOP1_1355, SYO3AOP1_0840, MetaCyc_GI6I_878_MONOMER, MetaCyc_GI6I_784_MONOMER

Subsystem: Folate biosynthesis